phaeogem Schizocladia ischiensis: 1D-myo-inositol hexakisphosphate biosynthesis IV (Dictyostelium)
Organism: Schizocladia ischiensis
4 reactions and 12 genes.

- D-glucopyranose 6-phosphate → 1D-myo-inositol 3-monophosphate in the cytosol. 1D-myo-inositol-3-phosphate lyase (isomerizing), encoded by (S_ischiensis_contig25_7790_1) or (S_ischiensis_contig84_20071_1).
- D-myo-inositol (3,4,6)-trisphosphate + ATP → D-myo-inositol (1,3,4,6)-tetrakisphosphate + ADP + H+ in the cytosol. RXN-10984, encoded by (S_ischiensis_contig20_6038_1 and S_ischiensis_contig20_6037_1) or (S_ischiensis_contig59_16023_1) or (S_ischiensis_contig20_6038_1) or (S_ischiensis_contig85_20137_1) or (S_ischiensis_contig59_16024_1 and S_ischiensis_contig59_16023_1) or (S_ischiensis_contig20_6037_1) or (S_ischiensis_contig15_3502_1).
- D-myo-inositol (1,3,4,6)-tetrakisphosphate + ATP → H+ + D-myo-inositol 1,3,4,5,6-pentakisphosphate + ADP in the cytosol. ATP:1D-myo-inositol-1,3,4,6-tetrakisphosphate 5-phosphotransferase, encoded by (S_ischiensis_contig15_3504_1) or (S_ischiensis_contig15_3502_1) or (S_ischiensis_contig15_3504_1 and S_ischiensis_contig15_3503_1 and S_ischiensis_contig15_3502_1).
- ATP + D-myo-inositol 1,3,4,5,6-pentakisphosphate → ADP + phytate + H+ in the cytosol. ATP:1D-myo-inositol 1,3,4,5,6-pentakisphosphate 2-phosphotransferase, encoded by (S_ischiensis_contig68_17740_1) or (S_ischiensis_contig9_20375_1).

Genes: S_ischiensis_contig15_3504_1, S_ischiensis_contig15_3502_1, S_ischiensis_contig15_3503_1, S_ischiensis_contig25_7790_1, S_ischiensis_contig84_20071_1, S_ischiensis_contig20_6038_1, S_ischiensis_contig20_6037_1, S_ischiensis_contig59_16023_1, S_ischiensis_contig85_20137_1, S_ischiensis_contig59_16024_1, S_ischiensis_contig68_17740_1, S_ischiensis_contig9_20375_1